Nocardioides sp. Arc9.136

Carbohydrate-active enzymes of this genome, by CAZy family (locus or protein name [GenBank protein]).
Taxonomy ID: 2996826
Lineage: cellular organisms; Bacteria; Bacillati; Actinomycetota; Actinomycetes; Propionibacteriales; Nocardioidaceae; Nocardioides; unclassified Nocardioides
Glycoside Hydrolases (GH) in 47 proteins; GlycosylTransferases (GT) in 57 proteins; Carbohydrate Esterases (CE) in 4 proteins; Carbohydrate-Binding Modules (CBM) in 6 proteins

GH1
  OSR43_20620 [WKN48417.1]
  OSR43_18510 [WKN48018.1]
GH3
  OSR43_19945 [WKN48290.1]
  OSR43_12840 [WKN46923.1]
  OSR43_08680 [WKN50186.1]
  OSR43_08575 [WKN50166.1]
GH5
  OSR43_03455 [WKN49196.1]
GH6
  OSR43_16670 [WKN47659.1]
  OSR43_09770 [WKN50398.1]
  OSR43_20965 [WKN48482.1]
GH10
  OSR43_19970 [WKN48295.1]
GH13
  OSR43_14745 [WKN47285.1]
  OSR43_18285 [WKN47974.1]
  OSR43_17410 [WKN47805.1]
  OSR43_03545 [WKN49212.1]
  OSR43_01015 (TreY) [WKN48735.1]
  OSR43_14750 (TreS) [WKN50676.1]
GH15
  OSR43_12740 [WKN46903.1]
  OSR43_11695 [WKN46710.1]
GH16
  OSR43_00700 [WKN48672.1]
GH18
  OSR43_08900 [WKN50229.1]
GH23
  OSR43_16420 [WKN47611.1]
GH26
  OSR43_02130 [WKN48946.1]
  OSR43_09085 (OpgC) [WKN50263.1]
  OSR43_10655 [WKN50566.1]
GH39
  OSR43_17370 [WKN47797.1]
GH43
  OSR43_20195 [WKN48338.1]
GH77
  OSR43_19710 (MalQ) [WKN48245.1]
GH92
  OSR43_06935 [WKN49855.1]
GH114
  OSR43_14850 [WKN47305.1]
GH178
  OSR43_09215 [WKN50289.1]
GH184
  OSR43_11400 [WKN46654.1]
  OSR43_05355 [WKN49558.1]
GHnc
  OSR43_13180 [WKN46990.1]
  OSR43_11090 [WKN46597.1]
  OSR43_13150 [WKN46984.1]
  OSR43_15515 [WKN47435.1]
  OSR43_00195 [WKN48581.1]
  OSR43_00230 [WKN48588.1]
  OSR43_02945 [WKN49104.1]
  OSR43_06300 [WKN49735.1]
  OSR43_00940 [WKN48720.1]
  OSR43_10200 [WKN50481.1]
GT1
  OSR43_13140 (fragment) [WKN46982.1]
  OSR43_13135 [WKN46981.1]
GT2
  OSR43_12805 [WKN46916.1]
  OSR43_11940 [WKN46754.1]
  OSR43_16265 [WKN47581.1]
  OSR43_19615 [WKN48226.1]
  OSR43_16255 [WKN47579.1]
  OSR43_16650 [WKN47655.1]
  OSR43_16270 [WKN47582.1]
  OSR43_12675 [WKN46890.1]
  OSR43_11955 [WKN46757.1]
  OSR43_16200 [WKN47568.1]
  OSR43_04515 [WKN49397.1]
  OSR43_03445 [WKN49194.1]
  OSR43_05545 [WKN49595.1]
  OSR43_02695 [WKN49056.1]
  OSR43_10565 [WKN50548.1]
  OSR43_00310 [WKN48603.1]
  OSR43_00210 [WKN48584.1]
  OSR43_00205 [WKN48583.1]
  OSR43_09100 [WKN50266.1]
  OSR43_00215 [WKN48585.1]
GT4
  OSR43_14565 [WKN47250.1]
  OSR43_18710 [WKN48057.1]
  OSR43_18725 [WKN48060.1]
  OSR43_17350 [WKN47793.1]
  OSR43_11930 [WKN46752.1]
  OSR43_17055 [WKN47734.1]
  OSR43_18715 [WKN48058.1]
  OSR43_18770 [WKN48069.1]
  OSR43_18945 [WKN48101.1]
  OSR43_14570 [WKN47251.1]
  OSR43_18940 [WKN48100.1]
  OSR43_18720 [WKN48059.1]
  OSR43_02180 [WKN48956.1]
  OSR43_08480 [WKN50147.1]
  OSR43_04535 [WKN49401.1]
  OSR43_09205 [WKN50287.1]
  OSR43_18455 (MshA) [WKN50689.1]
  OSR43_04205 (GlgA) [WKN49335.1]
  OSR43_08555 [WKN50162.1]
  OSR43_06135 [WKN49705.1]
GT9
  OSR43_11935 [WKN46753.1]
  OSR43_11915 [WKN46749.1]
GT20
  OSR43_18205 [WKN47959.1]
GT28
  OSR43_08170 (MurG) [WKN50086.1]
GT35
  OSR43_14740 (GlgP) [WKN47284.1]
GT39
  OSR43_03705 [WKN49240.1]
GT51
  OSR43_01395 [WKN48803.1]
  OSR43_21205 [WKN48527.1]
GT81
  OSR43_18580 [WKN48032.1]
  OSR43_08550 [WKN50161.1]
GT87
  OSR43_02175 [WKN48955.1]
GT119
  OSR43_00140 [WKN48571.1]
  OSR43_08165 (FtsW) [WKN50085.1]
GTnc
  OSR43_11950 [WKN46756.1]
  OSR43_06145 [WKN49707.1]
CE4
  OSR43_14580 [WKN47253.1]
CE7
  OSR43_19940 [WKN48289.1]
CE14
  OSR43_05305 (MshB) [WKN49549.1]
  OSR43_04800 (McA) [WKN49450.1]
CBM48+GH13
  OSR43_14735 (GlgX) [WKN47283.1]
  OSR43_14760 (GlgB) [WKN47287.1]
  OSR43_01010 (TreZ) [WKN48734.1]
  OSR43_01020 (GlgX) [WKN48736.1]
CBM50
  OSR43_16100 [WKN47549.1]
CBM50+CBM50
  OSR43_11545 [WKN46682.1]